Alanine and Aspartate Metabolism in Olivibacter sitiensis DSM 17696
Subsystem of EMBL GEMs Olivibacter sitiensis DSM 17696, a genome-scale metabolic model of Olivibacter sitiensis DSM 17696. It holds 8 reactions and 11 genes.
The model file names no subsystems; reactions are grouped by the subsystem or pathway that their identifiers have in BiGG, VMH, KEGG or MetaCyc, so a group may be only a fragment of its pathway.

1. Alanine racemase, EC 5.1.1.1
   L-Alanine <=> D-Alanine  (cytosol)
   Genes: WP_028296146.1

2. D-Amino acid dehydrogenase, EC 1.4.99.1
   D-Alanine + FAD + H2O => FADH2 + Ammonium + Pyruvate  (cytosol)
   Genes: WP_028298806.1

3. L-alanine transaminase, EC 2.6.1.2
   2-Oxoglutarate + L-Alanine <=> L-Glutamate + Pyruvate  (cytosol)
   Genes: WP_028297526.1 or WP_028297881.1

4. Aspartate transaminase, EC 2.6.1.1
   2-Oxoglutarate + L-Aspartate <=> L-Glutamate + Oxaloacetate  (cytosol)
   Genes: WP_028297526.1 or WP_028297755.1 or WP_028297769.1 or WP_028297881.1 or WP_036601433.1

5. L-asparaginase, EC 3.5.1.38
   L-Asparagine + H2O => L-Aspartate + Ammonium  (periplasm)
   Genes: WP_028296314.1

6. L-asparaginase, EC 3.5.1.38
   L-Asparagine + H2O => L-Aspartate + Ammonium  (cytosol)
   Genes: WP_028296314.1 or WP_028296728.1

7. Asparagine synthase (glutamine-hydrolysing), EC 6.3.5.4
   L-Aspartate + ATP + L-Glutamine + H2O => AMP + L-Asparagine + L-Glutamate + H+ + Diphosphate  (cytosol)
   Genes: WP_028298381.1

8. L-aspartate oxidase, EC 1.4.3.2
   L-Aspartate + H2O + O2 => Hydrogen peroxide + Ammonium + Oxaloacetate  (cytosol)
   Genes: WP_028298230.1

Genes: WP_028296146.1, WP_028297526.1, WP_028297881.1, WP_028296314.1, WP_028296728.1, WP_028298381.1, WP_028298230.1, WP_028297755.1, WP_028297769.1, WP_036601433.1, WP_028298806.1